Klebsiella sp. NCTC 9189 NCTC9189

Carbohydrate-active enzymes of this genome, by CAZy family (locus or protein name [GenBank protein]).
Taxonomy ID: 2583577
Lineage: cellular organisms; Bacteria; Pseudomonadati; Pseudomonadota; Gammaproteobacteria; Enterobacterales; Enterobacteriaceae; Klebsiella; unclassified Klebsiella
Glycoside Hydrolases (GH) in 74 proteins; GlycosylTransferases (GT) in 47 proteins; Polysaccharide Lyases (PL) in 2 proteins; Carbohydrate Esterases (CE) in 5 proteins; Carbohydrate-Binding Modules (CBM) in 14 proteins

GH1
  NCTC9189_02432 (Bglc_1) [VUC80901.1]
  NCTC9189_03834 (Bgla_3) [VUC86271.1]
  NCTC9189_01107 (Bglh_1) [VUC75274.1]
  NCTC9189_04139 (Bglc_2) [VUC87223.1]
  NCTC9189_01626 (Bglh_2) [VUC77465.1]
  NCTC9189_00947 (Gmud_1) [VUC74463.1]
  NCTC9189_01090 (Gmud_2) [VUC75180.1]
  NCTC9189_00813 (Bgla_1) [VUC73735.1]
  NCTC9189_02770 (Gmud_3) [VUC82397.1]
  NCTC9189_01365 (Bgla_2) [VUC76359.1]
GH2
  NCTC9189_02552 (LacZ) [VUC81427.1]
GH3
  NCTC9189_02777 (Bglx_2) [VUC82431.1]
  NCTC9189_03203 (Bglb_2) [VUC84205.1]
  NCTC9189_01634 (Bglx_1) [VUC77491.1]
  NCTC9189_03494 (NagZ) [VUC85181.1]
GH4
  NCTC9189_00085 (PagL) [VUC69520.1]
  NCTC9189_04928 (Chbf_2) [VUC89494.1]
  NCTC9189_03251 (Chbf_1) [VUC84357.1]
  NCTC9189_00019 (AglB) [VUC69139.1]
  NCTC9189_03318 (MalH) [VUC84585.1]
  NCTC9189_05036 (MelA) [VUC89736.1]
GH5
  NCTC9189_05104 [VUC89856.1]
GH5+CBM35
  NCTC9189_01089 [VUC75175.1]
GH8
  NCTC9189_00218 (BcsZ) [VUC70327.1]
  NCTC9189_00209 [VUC70266.1]
GH13
  NCTC9189_03119 (Pali_1) [VUC83942.1]
  NCTC9189_00164 (MalS) [VUC70004.1]
  NCTC9189_03316 (Pali_2) [VUC84579.1]
  NCTC9189_04926 (Trea_2) [VUC89490.1]
  NCTC9189_01888 [VUC78556.1]
GH18
  NCTC9189_03283 (Chia1) [VUC84468.1]
GH20
  NCTC9189_04921 [VUC89482.1]
GH23
  NCTC9189_05101 (Mltf_2) [VUC89850.1]
  NCTC9189_02218 [VUC79964.1]
  NCTC9189_01271 (Mltf_1) [VUC75951.1]
  NCTC9189_04720 (SlT) [VUC89055.1]
  NCTC9189_02009 (Emta_2) [VUC79056.1]
  NCTC9189_00745 (Emta_1) [VUC73374.1]
GH23+CBM50+CBM50
  NCTC9189_04482 (MltD) [VUC88350.1]
GH24
  NCTC9189_03000 [VUC83418.1]
  NCTC9189_03593 [VUC85486.1]
  NCTC9189_02199 [VUC79888.1]
GH28
  NCTC9189_04370 (PehA) [VUC87998.1]
GH31
  NCTC9189_03830 (YicI) [VUC86259.1]
GH32
  NCTC9189_04136 (ScrB) [VUC87214.1]
  NCTC9189_00935 (SacA) [VUC74398.1]
GH36
  NCTC9189_05352 (RafA) [VUC90353.1]
  NCTC9189_00562 [VUC72424.1]
GH37
  NCTC9189_02011 (Trea_1) [VUC79062.1]
  NCTC9189_00230 (TreF) [VUC70410.1]
GH42
  NCTC9189_04244 (BglY) [VUC87578.1]
GH43
  NCTC9189_04598 [VUC88728.1]
GH43+CBM91
  NCTC9189_04887 (Xynb_2) [VUC89409.1]
  NCTC9189_01445 (Xynb_1) [VUC76671.1]
GH53
  NCTC9189_04245 (GanB) [VUC87581.1]
GH77
  NCTC9189_00326 (MalQ) [VUC71052.1]
GH78
  NCTC9189_02910 [VUC83014.1]
GH91
  NCTC9189_04437 [VUC88203.1]
GH102
  NCTC9189_00982 (MltA) [VUC74617.1]
GH103
  NCTC9189_01126 (MltB) (fragment) [VUC75374.1]
GH104
  NCTC9189_03423 [VUC84951.1]
GH105
  NCTC9189_01919 (YesR) [VUC78680.1]
GH186
  NCTC9189_03538 (MdoG) [VUC85317.1]
  NCTC9189_03030 (MdoD) [VUC83545.1]
GHnc
  NCTC9189_00165 [VUC70011.1]
  NCTC9189_01835 [VUC78342.1]
  NCTC9189_03504 (YceG) [VUC85211.1]
GT2
  NCTC9189_00216 (BcsA) [VUC70313.1]
  NCTC9189_00270 (PgaC) [VUC70676.1]
  NCTC9189_00126 (KfoC) [VUC69756.1]
  NCTC9189_01739 [VUC77926.1]
  NCTC9189_00255 (ArnC) [VUC70573.1]
  NCTC9189_00139 [VUC69847.1]
  NCTC9189_01741 (HyaD) [VUC77934.1]
  NCTC9189_00124 [VUC69740.1]
  NCTC9189_03537 (MdoH) [VUC85313.1]
  NCTC9189_00205 (AcsaB) [VUC70236.1]
GT4
  NCTC9189_01720 [VUC77842.1]
  NCTC9189_00128 (RfaG) [VUC69769.1]
  NCTC9189_00638 (fragment) [VUC72818.1]
  NCTC9189_00127 (PimC) [VUC69763.1]
  NCTC9189_01740 (MshA) [VUC77930.1]
GT4+GT2
  NCTC9189_00639 (SpsA) (fragment) [VUC72821.1]
GT5
  NCTC9189_00318 (GlgA) [VUC70994.1]
GT9
  NCTC9189_03340 [VUC84661.1]
  NCTC9189_00134 (RfaC) [VUC69807.1]
  NCTC9189_00129 (RfaQ) [VUC69776.1]
  NCTC9189_00135 (RfaF) [VUC69814.1]
  NCTC9189_00131 [VUC69789.1]
GT19
  NCTC9189_04513 (LpxB) [VUC88433.1]
GT20
  NCTC9189_01916 (OtsA) [VUC78668.1]
GT26
  NCTC9189_01724 (Taga_1) [VUC77855.1]
  NCTC9189_05263 (Taga_2) [VUC90162.1]
GT28
  NCTC9189_04618 (MurG) [VUC88784.1]
GT30
  NCTC9189_00125 (WaaA) [VUC69747.1]
GT35
  NCTC9189_00325 (Malp_2) [VUC71044.1]
  NCTC9189_00319 (Malp_1) [VUC71001.1]
GT51
  NCTC9189_01307 (PonA) [VUC76098.1]
  NCTC9189_00345 (MrcA) [VUC71182.1]
  NCTC9189_04545 (MrcB) [VUC88549.1]
  NCTC9189_00496 (PbpD) [VUC72100.1]
GT56
  NCTC9189_05265 (WecF) [VUC90166.1]
GT73
  NCTC9189_00133 [VUC69801.1]
GT83
  NCTC9189_00258 (ArnT) [VUC70595.1]
GT84+GH189+GH94
  NCTC9189_02396 [VUC80742.1]
GT111+GT8
  NCTC9189_01737 (GspA) [VUC77917.1]
GT119
  NCTC9189_04619 (FtsW) [VUC88787.1]
  NCTC9189_03998 (MrdB) [VUC86762.1]
GT120
  NCTC9189_05264 [VUC90164.1]
GT121
  NCTC9189_00132 [VUC69795.1]
GTnc
  NCTC9189_01723 [VUC77852.1]
  NCTC9189_01722 [VUC77849.1]
PL9
  NCTC9189_05424 (PelX) [VUC90490.1]
PL22
  NCTC9189_00930 [VUC74375.1]
CE4
  NCTC9189_03655 [VUC85689.1]
CE8
  NCTC9189_03891 (YbhC) [VUC86465.1]
CE9
  NCTC9189_03968 (Naga_2) [VUC86685.1]
  NCTC9189_00565 (Naga_1) [VUC72440.1]
CE11
  NCTC9189_04612 (LpxC) [VUC88766.1]
CBM4+GH9
  NCTC9189_02776 (CelK) [VUC82427.1]
CBM34+GH13
  NCTC9189_04333 (TvaI) [VUC87863.1]
CBM41+CBM48+GH13
  NCTC9189_04548 (PulA) [VUC88559.1]
CBM48+GH13
  NCTC9189_00316 (GlgX) [VUC70980.1]
  NCTC9189_00315 (GlgB) [VUC70973.1]
CBM50
  NCTC9189_00827 (Nlpd_1) [VUC73814.1]
  NCTC9189_01060 (Nlpd_2) [VUC75020.1]
  NCTC9189_01937 (LytM) [VUC78764.1]
  NCTC9189_00721 (YgaU) [VUC73253.1]